Gluconeogenesis in Chitinimonas arctica R3-44

Genome GCF_007431345.1 (Betaproteobacteria); 3 of 6 orthologous groups present.

- PpsA, Phosphoenolpyruvate synthase/pyruvate phosphate dikinase (COG0574; EC 2.7.9.1;EC 2.7.9.2): FNU76_RS01345 (WP_143856031.1, 794 aa), FNU76_RS06075 (WP_143856878.1, 914 aa)
- PckG, Phosphoenolpyruvate carboxykinase, GTP-dependent (COG1274; EC 4.1.1.32): FNU76_RS07600 (WP_144277634.1, 607 aa)
- SuhB, Archaeal fructose-1,6-bisphosphatase (COG0483; EC 3.1.3.11): FNU76_RS01395 (WP_143856040.1, 259 aa), FNU76_RS09860 (WP_144278038.1, 264 aa), FNU76_RS18085 (WP_144279488.1, 255 aa)
Not found in this genome: PckA (COG1866), Fbp (COG0158), FbpC (COG3855)
